One subsystem of AGORA2 Pantoea agglomerans MP2, a genome-scale metabolic model of Pantoea agglomerans MP2, version 2.01: 4 reactions and 8 genes.
Reactions are grouped by the subsystem they have in other AGORA2 strains.

1. 2,3-dihydroxybenzoate adenylate synthase, EC 2.7.7.58
   2,3-Dihydroxybenzoate + ATP + H+ -> (2,3-Dihydroxybenzoyl)adenylate + Diphosphate  (cytoplasm)
   Genes: Pantoea_agglomerans_MP2__.RAST.CDS.4401

2. Malonate decarboxylase, EC 4.1.1.89
   Malonate + H+ -> Acetate + CO2  (cytoplasm)
   Genes: Pantoea_agglomerans_MP2__.RAST.CDS.3709 and Pantoea_agglomerans_MP2__.RAST.CDS.3707 and unknown genes and Pantoea_agglomerans_MP2__.RAST.CDS.3711 and Pantoea_agglomerans_MP2__.RAST.CDS.3710 and unknown gene

3. NADPH protein-disulfide oxidoreductase
   NADP+ + Protein dithiol <-> H+ + NADPH + Protein disulfide  (cytoplasm)
   Genes: Pantoea_agglomerans_MP2__.RAST.CDS.380 or Pantoea_agglomerans_MP2__.RAST.CDS.4345

4. Peptide-methionine thioredoxin-disulfide S-oxidoreductase
   H2O + Peptide-L-methionine + Oxidized thioredoxin <-> Peptide-L-methionine (R)-S-oxide + Reduced thioredoxin  (cytoplasm)
   Genes: Pantoea_agglomerans_MP2__.RAST.CDS.2286

Genes: Pantoea_agglomerans_MP2__.RAST.CDS.4401, Pantoea_agglomerans_MP2__.RAST.CDS.3709, Pantoea_agglomerans_MP2__.RAST.CDS.3707, Pantoea_agglomerans_MP2__.RAST.CDS.3711, Pantoea_agglomerans_MP2__.RAST.CDS.3710, Pantoea_agglomerans_MP2__.RAST.CDS.380, Pantoea_agglomerans_MP2__.RAST.CDS.4345, Pantoea_agglomerans_MP2__.RAST.CDS.2286

Subsystem: Others